Organism: Ostreococcus lucimarinus
Source: OlucimarinusCyc enzyme list, placed on PMN pathways by enzyme name (computationally predicted pathway/genome database)

Steps:
1. prenyl diphosphate + 3-methylbut-3-en-1-yl diphosphate => geranyl diphosphate + diphosphate (EC 2.5.1.1)
   enzyme: geranyl diphosphate synthase, encoded by EUGENE.0400010321

Genes (1): EUGENE.0400010321

The pathway described above is: geranyl diphosphate biosynthesis

Identifier: PWY-5122
Synonyms: GPP biosynthesis
Pathway class: All-trans Polyprenyl Diphosphate Biosynthesis
Linked pathways: 3-methylbut-3-en-1-yl diphosphate -> methylerythritol phosphate pathway I
Evidence in the reference record: experimental

Summary (from the reference record of this pathway):
General Information: geranyl diphosphate (geranyl pyrophosphate, GPP) is the universal precursor of several classes of compounds, including the monoterpenes, a diverse group of compounds crucial for numerous biological roles. In plants monoterpenes are involved in defence against herbivores and pathogens, allelopathic interactions and pollination. Monoterpenes are also amongst the most important constituents of flavorings and fragrances for human consumption and can serve as therapeutic agents in human medicine (for review see [PMID 11069698]). GPP is produced by geranyl pyrophosphate synthases which catalyze the condensation of 3-methylbut-3-en-1-yl diphosphate (isopentenyl pyrophosphate, IPP) with prenyl diphosphate (dimethylallyl pyrophosphate, DMAPP) following a head-to-tail mechanism. In plants GPP is synthesized in plastids; IPP and DMAPP originate from the methylerythritol phosphate pathway I.
